Tetrahydrofolate biosynthesis in Helcococcus kunzii ATCC 51366

Class: Cofactor biosynthesis. Proteins placed by automatic annotation (unreviewed entries).

Sub-pathway: 5,6,7,8-tetrahydrofolate from 7,8-dihydrofolate
Step 1 of 1: dihydrofolate reductase (EC 1.5.1.3). Genes: HMPREF9709_01053 (H3NNZ2)
  (6S)-5,6,7,8-tetrahydrofolate + NADP(+) = 7,8-dihydrofolate + NADPH + H(+) [RHEA:15009]
